EMBL GEMs Mycobacterium conspicuum DSM 44136: Tyrosine, Tryptophan, and Phenylalanine Metabolism
Organism: Mycobacterium conspicuum DSM 44136
20 reactions and 20 genes.
The model file names no subsystems; reactions are grouped by the subsystem or pathway that their identifiers have in BiGG, VMH, KEGG or MetaCyc, so a group may be only a fragment of its pathway.

reaction | equation | compartment | EC | gene rule | PMID
3-deoxy-D-arabino-heptulosonate 7-phosphate synthetase | D-Erythrose 4-phosphate + H2O + Phosphoenolpyruvate → 2-Dehydro-3-deoxy-D-arabino-heptonate 7-phosphate + Phosphate | cytosol | 2.5.1.54 | WP_085232461.1 | -
3-dehydroquinate synthase | 2-Dehydro-3-deoxy-D-arabino-heptonate 7-phosphate → 3-Dehydroquinate + Phosphate | cytosol | 4.2.3.4 | WP_085232523.1 | -
3-dehydroquinate dehydratase, irreversible | 3-Dehydroquinate → 3-Dehydroshikimate + H2O | cytosol | 4.2.1.10 | WP_085232524.1 | -
Shikimate dehydrogenase | 3-Dehydroshikimate + H+ + Nicotinamide adenine dinucleotide phosphate - reduced ⇌ Nicotinamide adenine dinucleotide phosphate + Shikimate | cytosol | 1.1.1.282 | WP_085232520.1 | -
Shikimate kinase | ATP + Shikimate → ADP + H+ + Shikimate 5-phosphate | cytosol | 2.7.1.71 | WP_085232522.1 | -
3-phosphoshikimate 1-carboxyvinyltransferase | Phosphoenolpyruvate + Shikimate 5-phosphate ⇌ 5-O-(1-Carboxyvinyl)-3-phosphoshikimate + Phosphate | cytosol | 2.5.1.19 | WP_085231426.1 | -
Chorismate synthase | 5-O-(1-Carboxyvinyl)-3-phosphoshikimate → Chorismate + Phosphate | cytosol | 4.2.3.5 | WP_085232521.1 | -
Anthranilate synthase | Chorismate + L-Glutamine → Anthranilate + L-Glutamate + H+ + Pyruvate | cytosol | 4.1.3.27 | WP_085235147.1 or WP_085236081.1 | -
Anthranilate phosphoribosyltransferase | Anthranilate + 5-Phospho-alpha-D-ribose 1-diphosphate → Diphosphate + N-(5-Phospho-D-ribosyl)anthranilate | cytosol | 2.4.2.18 | - | -
Phosphoribosylanthranilate isomerase (irreversible) | N-(5-Phospho-D-ribosyl)anthranilate → 1-(2-Carboxyphenylamino)-1-deoxy-D-ribulose 5-phosphate | cytosol | 5.3.1.24 | WP_085235199.1 | -
Indole-3-glycerol-phosphate synthase | 1-(2-Carboxyphenylamino)-1-deoxy-D-ribulose 5-phosphate + H+ → C'-(3-Indolyl)-glycerol 3-phosphate + CO2 + H2O | cytosol | 4.1.1.48 | WP_085235149.1 | -
Tryptophan synthase (indoleglycerol phosphate) | C'-(3-Indolyl)-glycerol 3-phosphate + L-Serine → Glyceraldehyde 3-phosphate + H2O + L-Tryptophan | cytosol | 4.2.1.20 | WP_085235150.1 and WP_085235151.1 | -
Tryptophan synthase (indoleglycerol phosphate) | C'-(3-Indolyl)-glycerol 3-phosphate → Glyceraldehyde 3-phosphate + Indole | cytosol | 4.2.1.20 | WP_085235150.1 and WP_085235151.1 | -
Tryptophan synthase (indole) | Indole + L-Serine → H2O + L-Tryptophan | cytosol | 4.2.1.20 | WP_085235150.1 and WP_085235151.1 | -
Phenylalanine transaminase | 2-Oxoglutarate + L-Phenylalanine ⇌ L-Glutamate + Phenylpyruvate | cytosol | 2.6.1.9 | WP_085232085.1 or WP_085233744.1 or WP_085235244.1 | -
Tyrosine transaminase | 2-Oxoglutarate + L-Tyrosine ⇌ 3-(4-Hydroxyphenyl)pyruvate + L-Glutamate | cytosol | 2.6.1.1, 2.6.1.5, 2.6.1.57 | WP_085232085.1 or WP_085233744.1 or WP_085235244.1 | -
Chorismate mutase | Chorismate → Prephenate | cytosol | 5.4.99.5 | WP_085234504.1 | -
Prephenate dehydrogenase | Nicotinamide adenine dinucleotide + Prephenate → 3-(4-Hydroxyphenyl)pyruvate + CO2 + Nicotinamide adenine dinucleotide - reduced | cytosol | 1.3.1.12 | WP_085230921.1 | -
Prephenate dehydratase | H+ + Prephenate → CO2 + H2O + Phenylpyruvate | cytosol | 4.2.1.91 | WP_085235046.1 | -
Indole 3 pyruvate decarboxylase | H+ + Indolepyruvate ⇌ CO2 + Indole 3 acetaldehyde | cytosol | 4.1.1.74 | WP_085235000.1 | -